Organism: Mus musculus (translated from human by orthology)

Regulation collected from pathway and interaction resources:
1. Foxp3 (Forkhead box protein P3) regulates transcription of [this gene product] [HTRIdb; PMID 20554955]

Target: Cd300a
Identifier: Q6SJQ0
Protein name: CMRF35-like molecule 8